Glycerophospholipid metabolism - Janibacter alittae
KEGG pathway jai00564
Organism: Janibacter alittae (Prokaryotes > Bacteria > Actinomycetota > Janibacter)
Derived from the reference map by orthology, which does not show that the pathway is active here.
Only part of this genome's gene assignments is listed here.
Class: Metabolism > Lipid metabolism

## Reactions
  sn-Glycerol 3-phosphate <=> Glycerone phosphate. sn-Glycerol 3-phosphate + NAD+ <=> Glycerone phosphate + NADH + H+ (R00842, EC 1.1.1.94). Catalysed by glycerol-3-phosphate dehydrogenase (NAD(P)+): V1351_04815.
  sn-Glycerol 3-phosphate <=> Glycerone phosphate. sn-Glycerol 3-phosphate + NADP+ <=> Glycerone phosphate + NADPH + H+ (R00844, EC 1.1.1.94). Catalysed by glycerol-3-phosphate dehydrogenase (NAD(P)+): V1351_04815.
  CDP-diacylglycerol => Phosphatidylglycerophosphate. CDP-diacylglycerol + sn-Glycerol 3-phosphate <=> CMP + Phosphatidylglycerophosphate (R01801, EC 2.7.8.5). Catalysed by CDP-diacylglycerol---glycerol-3-phosphate 3-phosphatidyltransferase: pgsA (V1351_10310).
